5-phospho-alpha-D-ribose 1-diphosphate biosynthesis in Nakamurella aerolata

Class: Metabolic intermediate biosynthesis. Proteins placed by automatic annotation (unreviewed entries).

Sub-pathway: 5-phospho-alpha-D-ribose 1-diphosphate from D-ribose 5-phosphate (route I)
Step 1 of 1: ribose-phosphate diphosphokinase (EC 2.7.6.1). Genes: prs (HKD39_08890, A0A849A8I0)
  D-ribose 5-phosphate + ATP = 5-phospho-alpha-D-ribose 1-diphosphate + AMP + H(+) [RHEA:15609]
